Organism: Sodalis ligni. Proteins placed by automatic annotation (unreviewed entries).

Sub-pathway: GDP-L-fucose from GDP-alpha-D-mannose
Step 2 of 2: GDP-L-fucose synthase (EC 1.1.1.271). Genes: fcl (EZJ58_5658, A0A4R1NJL7)
  GDP-beta-L-fucose + NADP(+) = GDP-4-dehydro-alpha-D-rhamnose + NADPH + H(+) [RHEA:18885]

Pathway: GDP-L-fucose biosynthesis via de novo pathway (nucleotide-sugar biosynthesis) in Sodalis ligni.
